protein > targeting > chloroplast;DNA
Chlamydomonas reinhardtii, MapMan bin assignment (MapMan 3, JGI v5.5)

Parent bin: protein > targeting
Child terms with annotated genes: protein > targeting > chloroplast;DNA > synthesis/chromatin structure (1)

protein > targeting > chloroplast;DNA > synthesis/chromatin structure (1):
CHLRE_04g231026v5
